Amino sugar and nucleotide sugar metabolism - Gleimia hominis
KEGG pathway ghm00520
Organism: Gleimia hominis (Prokaryotes > Bacteria > Actinomycetota > Gleimia)
The steps and any description are KEGG's general ones. This genome's genes are matched to them by orthology.
Class: Metabolism > Glycan biosynthesis and metabolism

UDP-MurNAc biosynthesis, Fru-6P => UDP-MurNAc (module M00995, complete in this genome):
(1) D-Fructose 6-phosphate => D-Glucosamine 6-phosphate. L-Glutamine + D-Fructose 6-phosphate <=> L-Glutamate + D-Glucosamine 6-phosphate (R00768, EC 2.6.1.16). Catalysed by glutamine---fructose-6-phosphate transaminase (isomerizing): glmS (CJ187_000680).
(2) D-Glucosamine 6-phosphate <=> alpha-D-Glucosamine 1-phosphate. alpha-D-Glucosamine 1-phosphate <=> D-Glucosamine 6-phosphate (R02060, EC 5.4.2.10). Catalysed by phosphoglucosamine mutase: glmM (CJ187_000660).
(3) alpha-D-Glucosamine 1-phosphate => N-Acetyl-alpha-D-glucosamine 1-phosphate. Acetyl-CoA + alpha-D-Glucosamine 1-phosphate <=> CoA + N-Acetyl-alpha-D-glucosamine 1-phosphate (R05332, EC 2.3.1.157). Catalysed by bifunctional UDP-N-acetylglucosamine pyrophosphorylase / glucosamine-1-phosphate N-acetyltransferase: CJ187_001060.
(4) N-Acetyl-alpha-D-glucosamine 1-phosphate => UDP-N-acetyl-alpha-D-glucosamine. UTP + N-Acetyl-alpha-D-glucosamine 1-phosphate <=> Diphosphate + UDP-N-acetyl-alpha-D-glucosamine (R00416, EC 2.7.7.23). Catalysed by bifunctional UDP-N-acetylglucosamine pyrophosphorylase / glucosamine-1-phosphate N-acetyltransferase: CJ187_001060.
(5) UDP-N-acetyl-alpha-D-glucosamine => UDP-N-acetyl-3-(1-carboxyvinyl)-D-glucosamine. Phosphoenolpyruvate + UDP-N-acetyl-alpha-D-glucosamine <=> UDP-N-acetyl-3-(1-carboxyvinyl)-D-glucosamine + Orthophosphate (R00660, EC 2.5.1.7). Catalysed by UDP-N-acetylglucosamine 1-carboxyvinyltransferase: murA (CJ187_004705).
(6) UDP-N-acetyl-3-(1-carboxyvinyl)-D-glucosamine => UDP-N-acetylmuramate. UDP-N-acetylmuramate + NAD+ <=> UDP-N-acetyl-3-(1-carboxyvinyl)-D-glucosamine + NADH + H+ (R03191, EC 1.3.1.98). Catalysed by UDP-N-acetylmuramate dehydrogenase: CJ187_000395. Alternatively: UDP-N-acetylmuramate + NADP+ <=> UDP-N-acetyl-3-(1-carboxyvinyl)-D-glucosamine + NADPH + H+ (R03192, EC 1.3.1.98). Catalysed by UDP-N-acetylmuramate dehydrogenase: CJ187_000395.

UDP-Glc biosynthesis, Glc => UDP-Glc (module M00549, complete in this genome):
(1) alpha-D-Glucose => alpha-D-Glucose 6-phosphate. ATP + alpha-D-Glucose <=> ADP + alpha-D-Glucose 6-phosphate (R01786, EC 2.7.1.2). Catalysed by glucokinase: CJ187_002545. Alternatively: Polyphosphate + alpha-D-Glucose <=> Polyphosphate + alpha-D-Glucose 6-phosphate (R02189, EC 2.7.1.63). Catalysed by polyphosphate glucokinase: CJ187_000640, CJ187_004405.
(2) alpha-D-Glucose 6-phosphate <=> D-Glucose 1-phosphate. D-Glucose 1-phosphate <=> alpha-D-Glucose 6-phosphate (R00959, EC 5.4.2.2). Catalysed by phosphoglucomutase: pgm (CJ187_008465).
(3) D-Glucose 1-phosphate <=> UDP-glucose. UTP + D-Glucose 1-phosphate <=> Diphosphate + UDP-glucose (R00289, EC 2.7.7.9). Catalysed by UTP--glucose-1-phosphate uridylyltransferase: CJ187_006190.

GDP-Man biosynthesis, Fru-6P => GDP-Man (module M01000, complete in this genome):
(1) D-Fructose 6-phosphate <=> D-Mannose 6-phosphate. D-Mannose 6-phosphate <=> D-Fructose 6-phosphate (R00772, EC 5.3.1.8). Catalysed by mannose-6-phosphate isomerase: manA (CJ187_004825).
(2) D-Mannose 6-phosphate <=> D-Mannose 1-phosphate (R01818, EC 5.4.2.8). Catalysed by phosphomannomutase: CJ187_001120.
(3) D-Mannose 1-phosphate <=> GDP-mannose. GTP + D-Mannose 1-phosphate <=> Diphosphate + GDP-mannose (R00885, EC 2.7.7.13). Catalysed by mannose-1-phosphate guanylyltransferase: CJ187_001080.

Further reactions:
alpha-D-Galactose => alpha-D-Galactose 1-phosphate. ATP + alpha-D-Galactose <=> ADP + alpha-D-Galactose 1-phosphate (R01092, EC 2.7.1.6). Catalysed by galactokinase: galK (CJ187_006195).
UDP-glucose <=> UDP-alpha-D-galactose (R00291, EC 5.1.3.2). Catalysed by UDP-glucose 4-epimerase: galE (CJ187_001465).
D-Glucosamine 6-phosphate => D-Fructose 6-phosphate. D-Glucosamine 6-phosphate + H2O <=> D-Fructose 6-phosphate + Ammonia (R00765, EC 3.5.99.6). Catalysed by glucosamine-6-phosphate deaminase: CJ187_002325, CJ187_003205.
UDP-N-acetyl-alpha-D-glucosamine <=> UDP-N-acetyl-D-mannosamine (R00420, EC 5.1.3.14). Catalysed by UDP-N-acetylglucosamine 2-epimerase (non-hydrolysing): wecB (CJ187_000875).
N-Acetyl-D-glucosamine 6-phosphate => D-Glucosamine 6-phosphate. N-Acetyl-D-glucosamine 6-phosphate + H2O <=> D-Glucosamine 6-phosphate + Acetate (R02059, EC 3.5.1.25). Catalysed by N-acetylglucosamine-6-phosphate deacetylase: CJ187_003210.
N-Acetyl-D-glucosamine => N-Acetyl-D-glucosamine 6-phosphate. Protein N(pi)-phospho-L-histidine + N-Acetyl-D-glucosamine <=> Protein histidine + N-Acetyl-D-glucosamine 6-phosphate (R05199, EC 2.7.1.193). Catalysed by sugar PTS system EIIA component: CJ187_002075.
Chitobiose => N-Acetyl-D-glucosamine. Chitobiose + H2O <=> 2 N-Acetyl-D-glucosamine (R00022, EC 3.2.1.52). Catalysed by hexosaminidase: CJ187_001245, CJ187_004950, CJ187_006780.
N-Acetylmuramate => N-Acetylmuramic acid 6-phosphate. N-Acetylmuramate + Protein N(pi)-phospho-L-histidine <=> N-Acetylmuramic acid 6-phosphate + Protein histidine (R08559, EC 2.7.1.192). Catalysed by sugar PTS system EIIA component: CJ187_002075.
alpha-D-Glucose 6-phosphate <=> beta-D-Fructose 6-phosphate (R02740, EC 5.3.1.9). Catalysed by glucose-6-phosphate isomerase: pgi (CJ187_005300).
alpha-D-Glucose 6-phosphate <=> D-Fructose 6-phosphate (R13199, EC 5.3.1.9). Catalysed by glucose-6-phosphate isomerase: pgi.
D-Glucose 1-phosphate <=> ADP-glucose. ATP + D-Glucose 1-phosphate <=> Diphosphate + ADP-glucose (R00948, EC 2.7.7.27). Catalysed by glucose-1-phosphate adenylyltransferase: glgC (CJ187_002630).
D-Fructose => D-Fructose 6-phosphate. ATP + D-Fructose <=> ADP + D-Fructose 6-phosphate (R00760, EC 2.7.1.4). Catalysed by fructokinase: CJ187_009340.
D-Glucose => alpha-D-Glucose 6-phosphate. Protein N(pi)-phospho-L-histidine + D-Glucose <=> Protein histidine + alpha-D-Glucose 6-phosphate (R02738, EC 2.7.1.199). Catalysed by sugar PTS system EIIA component: CJ187_002075.

Modules complete in this genome:
UDP-Glc biosynthesis, Glc => UDP-Glc (M00549)
UDP-GlcNAc biosynthesis, prokaryotes, Fru-6P => UDP-GlcNAc (M00909)
UDP-MurNAc biosynthesis, Fru-6P => UDP-MurNAc (M00995)
GDP-Man biosynthesis, Fru-6P => GDP-Man (M01000)
